A KEGG organism pathway
Organism: Pseudomonas multiresinivorans (Prokaryotes > Bacteria > other Gammaproteobacteria > Pseudomonas)
Derived from the reference map by orthology, which does not show that the pathway is active here.

## Reactions
1D-myo-Inositol 3-phosphate => myo-Inositol. 1D-myo-Inositol 3-phosphate + H2O <=> myo-Inositol + Orthophosphate (R01187, EC 3.1.3.25). Catalysed by myo-inositol-1(or 4)-monophosphatase: G4G71_09355.
Inositol 1-phosphate => myo-Inositol. Inositol 1-phosphate + H2O <=> myo-Inositol + Orthophosphate (R01185, EC 3.1.3.25). Catalysed by myo-inositol-1(or 4)-monophosphatase: G4G71_09355.
3-Oxopropanoate => Acetyl-CoA. 3-Oxopropanoate + CoA + NAD+ <=> Acetyl-CoA + CO2 + NADH + H+ (R00705, EC 1.2.1.18, 1.2.1.27). Catalysed by malonate-semialdehyde dehydrogenase (acetylating) / methylmalonate-semialdehyde dehydrogenase: G4G71_02075, G4G71_14745.
3-Oxopropanoate => Acetyl-CoA. 3-Oxopropanoate + CoA + NADP+ <=> Acetyl-CoA + CO2 + NADPH + H+ (R00706, EC 1.2.1.18). Catalysed by malonate-semialdehyde dehydrogenase (acetylating) / methylmalonate-semialdehyde dehydrogenase: G4G71_02075, G4G71_14745.
Glycerone phosphate => D-Glyceraldehyde 3-phosphate. D-Glyceraldehyde 3-phosphate <=> Glycerone phosphate (R01015, EC 5.3.1.1). Catalysed by triosephosphate isomerase (TIM): G4G71_07335.
myo-Inositol 4-phosphate => myo-Inositol. myo-Inositol 4-phosphate + H2O <=> myo-Inositol + Orthophosphate (R01186, EC 3.1.3.25). Catalysed by myo-inositol-1(or 4)-monophosphatase: G4G71_09355.

Name of this pathway: Inositol phosphate metabolism - Pseudomonas multiresinivorans
KEGG pathway pmui00562
Class: Metabolism > Carbohydrate metabolism
